RNA processing > pre-mRNA splicing > U2-type-intron-specific major spliceosome > U2 small nuclear ribonucleoprotein particle (snRNP) > splicing factor 3B complex
Oropetium thomaeum, MapMan bin assignment (PLAZA 5.0)

Identifier: 16.2.1.2.4
Parent bin: RNA processing > pre-mRNA splicing > U2-type-intron-specific major spliceosome > U2 small nuclear ribonucleoprotein particle (snRNP)
Child terms with annotated genes: RNA processing > pre-mRNA splicing > U2-type-intron-specific major spliceosome > U2 small nuclear ribonucleoprotein particle (snRNP) > splicing factor 3B complex > component SF3B1 (1); RNA processing > pre-mRNA splicing > U2-type-intron-specific major spliceosome > U2 small nuclear ribonucleoprotein particle (snRNP) > splicing factor 3B complex > component SF3B2 (1); RNA processing > pre-mRNA splicing > U2-type-intron-specific major spliceosome > U2 small nuclear ribonucleoprotein particle (snRNP) > splicing factor 3B complex > component SF3B3 (1); RNA processing > pre-mRNA splicing > U2-type-intron-specific major spliceosome > U2 small nuclear ribonucleoprotein particle (snRNP) > splicing factor 3B complex > component SF3B4 (1); RNA processing > pre-mRNA splicing > U2-type-intron-specific major spliceosome > U2 small nuclear ribonucleoprotein particle (snRNP) > splicing factor 3B complex > component SF3B5 (2); RNA processing > pre-mRNA splicing > U2-type-intron-specific major spliceosome > U2 small nuclear ribonucleoprotein particle (snRNP) > splicing factor 3B complex > component SF3B6 (1)

RNA processing > pre-mRNA splicing > U2-type-intron-specific major spliceosome > U2 small nuclear ribonucleoprotein particle (snRNP) > splicing factor 3B complex > component SF3B1 (1):
Ot_Chr3_g11674

RNA processing > pre-mRNA splicing > U2-type-intron-specific major spliceosome > U2 small nuclear ribonucleoprotein particle (snRNP) > splicing factor 3B complex > component SF3B2 (1):
Ot_Un1_g16471

RNA processing > pre-mRNA splicing > U2-type-intron-specific major spliceosome > U2 small nuclear ribonucleoprotein particle (snRNP) > splicing factor 3B complex > component SF3B3 (1):
Ot_Chr3_g18798

RNA processing > pre-mRNA splicing > U2-type-intron-specific major spliceosome > U2 small nuclear ribonucleoprotein particle (snRNP) > splicing factor 3B complex > component SF3B4 (1):
Ot_Chr1_g19963

RNA processing > pre-mRNA splicing > U2-type-intron-specific major spliceosome > U2 small nuclear ribonucleoprotein particle (snRNP) > splicing factor 3B complex > component SF3B5 (2):
Ot_Chr9_g02193, Ot_Chr9_gn39346

RNA processing > pre-mRNA splicing > U2-type-intron-specific major spliceosome > U2 small nuclear ribonucleoprotein particle (snRNP) > splicing factor 3B complex > component SF3B6 (1):
Ot_Chr10_g17054
